Organism: Carassius auratus. Proteins placed by automatic annotation (unreviewed entries).

Sub-pathway: (N(omega)-L-arginino)succinate from L-aspartate and L-citrulline
Step 1 of 1: argininosuccinate synthase (EC 6.3.4.5). Genes: ass1 (A0A6P6MT53), LOC113087091 (A0A6P6NRZ8)
  L-citrulline + L-aspartate + ATP = 2-(N(omega)-L-arginino)succinate + AMP + diphosphate + H(+) [RHEA:10932]

Sub-pathway: L-ornithine and urea from L-arginine
Step 1 of 1: arginase (EC 3.5.3.1). Genes: LOC113056295 (A0A6P6L2D8), LOC113056707 (A0A6P6L755), LOC113111891 (A0A6P6QKW2), LOC113112585 (A0A6P6QP13)
  L-arginine + H2O = urea + L-ornithine [RHEA:20569]

Not placed at a step:
Other members. Genes: LOC113053750 (A0A6P6KTQ0)

Pathway: urea cycle (nitrogen metabolism) in Carassius auratus.
